Isoprenoid biosynthesis in Geomonas paludis RG22

Genome GCF_023221575.1 (Thermodesulfobacteriota); 9 of 18 orthologous groups present.

- GlpA, Glycerol-3-phosphate dehydrogenase (COG0578; EC 1.1.5.3): M1B72_RS17155 (WP_183349625.1, 537 aa)
  a quinone + sn-glycerol 3-phosphate = dihydroxyacetone phosphate + a quinol
- GpsA, Glycerol-3-phosphate dehydrogenase (COG0240; EC 1.1.1.94): M1B72_RS00115 (WP_183344117.1, 335 aa)
  (1) sn-glycerol 3-phosphate + NAD(+) = dihydroxyacetone phosphate + NADH + H(+). (2) sn-glycerol 3-phosphate + NADP(+) = dihydroxyacetone phosphate + NADPH + H(+)
- Dxr, 1-deoxy-D-xylulose 5-phosphate reductoisomerase (COG0743; EC 1.1.1.267): M1B72_RS13970 (WP_248646360.1, 385 aa)
  2-C-methyl-D-erythritol 4-phosphate + NADP(+) = 1-deoxy-D-xylulose 5-phosphate + NADPH + H(+)
- IspA, Geranylgeranyl pyrophosphate synthase (COG0142; EC 2.5.1.10): M1B72_RS03575 (WP_183351073.1, 322 aa), M1B72_RS05995 (WP_183348949.1, 294 aa)
  isopentenyl diphosphate + (2E)-geranyl diphosphate = (2E,6E)-farnesyl diphosphate + diphosphate
- IspD, 2-C-methyl-D-erythritol 4-phosphate cytidylyltransferase (COG1211; EC 2.7.7.60): M1B72_RS01620 (WP_248647317.1, 219 aa)
  2-C-methyl-D-erythritol 4-phosphate + CTP + H(+) = 4-CDP-2-C-methyl-D-erythritol + diphosphate
- IspE, 4-diphosphocytidyl-2-C-methyl-D-erythritol 2-phosphate synthase (COG1947; EC 2.7.1.148): M1B72_RS14120 (WP_183350643.1, 280 aa)
  4-CDP-2-C-methyl-D-erythritol + ATP = 4-CDP-2-C-methyl-D-erythritol 2-phosphate + ADP + H(+)
- IspF, 2-C-methyl-D-erythritol 2,4-cyclodiphosphate synthase (COG0245; EC 4.6.1.12): M1B72_RS01615 (WP_248647316.1, 157 aa)
  4-CDP-2-C-methyl-D-erythritol 2-phosphate = 2-C-methyl-D-erythritol 2,4-cyclic diphosphate + CMP
- IspG, 4-hydroxy-3-methylbut-2-enyl diphosphate synthase IspG/GcpE (COG0821; EC 1.17.7.1;EC 1.17.7.3): M1B72_RS14620 (WP_183348752.1, 348 aa)
  (2E)-4-hydroxy-3-methylbut-2-enyl diphosphate + 2 oxidized [2Fe-2S]-[ferredoxin] + H2O = 2-C-methyl-D-erythritol 2,4-cyclic diphosphate + 2 reduced [2Fe-2S]-[ferredoxin] + H(+); (2E)-4-hydroxy-3-methylbut-2-enyl diphosphate + oxidized [flavodoxin] + H2O + 2 H(+) = 2-C-methyl-D-erythritol 2,4-cyclic diphosphate + reduced [flavodoxin]
- IspH, 4-Hydroxy-3-methylbut-2-enyl diphosphate reductase IspH (COG0761; EC 1.17.7.4): M1B72_RS16470 (WP_183347694.1, 283 aa)
  (1) isopentenyl diphosphate + 2 oxidized [2Fe-2S]-[ferredoxin] + H2O = (2E)-4-hydroxy-3-methylbut-2-enyl diphosphate + 2 reduced [2Fe-2S]-[ferredoxin] + 2 H(+). (2) dimethylallyl diphosphate + 2 oxidized [2Fe-2S]-[ferredoxin] + H2O = (2E)-4-hydroxy-3-methylbut-2-enyl diphosphate + 2 reduced [2Fe-2S]-[ferredoxin] + 2 H(+)
Not found in this genome: DAK1 (COG2376), GldA (COG0371), PksG (COG3425), HMG1 (COG1257), ERG12 (COG1577), ERG8 (COG3890), MVD1 (COG3407), Idi (COG1443), LldD (COG1304)
